# AT3G60730
Organism: Arabidopsis thaliana

Receptors in cell-cell communication lists:
1. KT2: listed by PlantPhoneDB; from STRING